Heme biosynthesis in Lysinibacillus sphaericus DSM 28

Genome GCF_002982115.1 (Bacilli); 11 of 14 orthologous groups present.

- GlnS, Glutamyl-tRNA synthetase (COG0008; EC 6.1.1.17): LS41612_RS00995 (WP_024364392.1, 486 aa)
- HemA, Glutamyl-tRNA reductase (COG0373; EC 1.2.1.70): LS41612_RS07170 (WP_024363204.1, 454 aa)
- HemL, Glutamate-1-semialdehyde aminotransferase (COG0001; EC 5.4.3.8): LS41612_RS03690 (WP_172583051.1, 430 aa), LS41612_RS07195 (WP_024363199.1, 430 aa), LS41612_RS12170 (WP_024361716.1, 430 aa), LS41612_RS16935 (WP_105928919.1, 650 aa)
- HemB, Delta-aminolevulinic acid dehydratase (porphobilinogen synthase) (COG0113; EC 4.2.1.24): LS41612_RS07190 (WP_024363200.1, 326 aa)
- HemC, Porphobilinogen deaminase (COG0181; EC 2.5.1.61): LS41612_RS07180 (WP_024363202.1, 310 aa)
- HemD, Uroporphyrinogen-III synthase (COG1587; EC 4.2.1.75): LS41612_RS07185 (WP_024363201.1, 253 aa)
- HemE, Uroporphyrinogen-III decarboxylase (COG0407; EC 4.1.1.37): LS41612_RS04140 (WP_024362285.1, 350 aa)
- HemN, Coproporphyrinogen III oxidase, SAM-dependent (COG0635; EC 1.3.98.3): LS41612_RS03975 (WP_024362316.1, 501 aa), LS41612_RS07955 (WP_024363053.1, 381 aa)
- HemY, Protoporphyrinogen IX oxidase (COG1232; EC 1.3.3.4): LS41612_RS02920 (WP_024363965.1, 462 aa), LS41612_RS04150 (WP_024362283.1, 474 aa)
- HemH, Protoheme ferro-lyase (ferrochelatase) (COG0276; EC 4.99.1.1): LS41612_RS04145 (WP_024362284.1, 306 aa)
- CysG2, Siroheme synthase (precorrin-2 oxidase/ferrochelatase domain) (COG1648; EC 1.3.1.76): LS41612_RS09520 (WP_024361102.1, 212 aa)
Not found in this genome: HemF (COG0408), FldA (COG0716), HemJ (COG1981)
